phosphatidylcholine biosynthesis IV

Organism: Zea mays CML322
Source: MaizeGDB_E2P2_CML322 E2P2 pathway table (computationally predicted pathway/genome database)

Steps:
1. S-adenosyl-L-methionine + O-phosphoethanolamine => H+ + S-adenosyl-L-homocysteine + N-methylethanolamine phosphate (EC 2.1.1.103; 2.1.1.103-RXN)
   enzyme: phosphoethanolamine N-methyltransferase, encoded by Zm00025ab047670, Zm00025ab049390, Zm00025ab112710, Zm00025ab141460, Zm00025ab153450, Zm00025ab161690, Zm00025ab230310, Zm00025ab232230, Zm00025ab305750, Zm00025ab354110, Zm00025ab358960, Zm00025ab368140, Zm00025ab374640, Zm00025ab381610
2. S-adenosyl-L-methionine + N-methylethanolamine phosphate => H+ + N-dimethylethanolamine phosphate + S-adenosyl-L-homocysteine (EC 2.1.1.103; RXN-5642)
   no enzyme is linked to this step in the database
3. H+ + N-dimethylethanolamine phosphate + CTP => CDP-N-dimethylethanolamine + diphosphate (EC 2.7.7; RXN4FS-3)
   no enzyme is linked to this step in the database
4. CDP-N-dimethylethanolamine + a 1,2-diacyl-sn-glycerol => a phosphatidyl-N-dimethylethanolamine + CMP + H+ (EC 2.7.8; RXN4FS-4)
   no enzyme is linked to this step in the database
5. S-adenosyl-L-methionine + a phosphatidyl-N-dimethylethanolamine => a phosphatidylcholine + S-adenosyl-L-homocysteine + H+ (EC 2.1.1.71; RXN4FS-2)
   enzyme: phosphatidyl-N-methylethanolamine N-methyltransferase, encoded by Zm00025ab191730

Genes (15): Zm00025ab047670, Zm00025ab049390, Zm00025ab112710, Zm00025ab141460, Zm00025ab153450, Zm00025ab161690, Zm00025ab230310, Zm00025ab232230, Zm00025ab305750, Zm00025ab354110, Zm00025ab358960, Zm00025ab368140, Zm00025ab374640, Zm00025ab381610, Zm00025ab191730

Identifier: PWY4FS-4
Pathway class: Phosphatidylcholine Biosynthesis
Evidence in the reference record: experimental
References: PMID 7998981, 16666464, 16666397

Summary (from the reference record of this pathway):
Phosphatidylcholine is one of the major constituents of membrane phospholipids (see superpathway of phospholipid biosynthesis II (plants)). The phosphatidylcholine biosynthetic pathways vary among different organisms. There are at least four alternative routes have been reported in plants. Two additional routes were reported in animals[PMID 438165] and bacteria[PMID 10858449]. 1) The Kennedy pathway (phosphatidylcholine biosynthesis I) depends on choline kinase and on the availability of choline. 2) The second pathway (phosphatidylcholine biosynthesis II) depends on three consecutive N-methylation steps that are carried out on phospho-bases, phosphoethanolamine, phospho-N-methylethanolamine, and phospho-N-dimethylethanolamine. 3) The third pathway (phosphatidylcholine biosynthesis IV) depends on an initial N-methylation with phospho-base phosphoethanolamine, and followed by two downstream N-methylations on phosphatidyl-bases, phosphatidyl-N-methylethanolamine and phosphatidyl-N-dimethylethanolamine. In plants, phosphatidyl-N-methylethanolamine is believed to be derived from CDP-methylethanolamine, whereas in animals, it is a direct methylation product from phosphatidylethanolamine[PMID 438165]. 4) The forth pathway (depicted here) depends on two N-methylations with phospho-base phosphoethanolamine and phospho-N-methylethanolamine, followed by a downstream N-methylation on phosphatidyl-base phosphatidyl-N-dimethylethanolamine. Radio tracer experiments with crude cell extracts suggested such a pathway in carrot[PMID 16666464] and in olive[PMID 7998981].
